Transport, Outer Membrane in Thermosyntropha lipolytica DSM 11003
Subsystem of EMBL GEMs Thermosyntropha lipolytica DSM 11003, a genome-scale metabolic model of Thermosyntropha lipolytica DSM 11003. It holds 9 reactions and 1 gene.
The model file names no subsystems; reactions are grouped by the subsystem or pathway that their identifiers have in BiGG, VMH, KEGG or MetaCyc, so a group may be only a fragment of its pathway.

reaction | equation | compartment | EC | gene rule | PMID
3MBtex: 3-methylbutanoic acid transport via diffusion (extracellular to periplasm) | 3-Methylbutanoic acid [extracellular space] <=> 3-Methylbutanoic acid [periplasm] | several | - | WP_073089194.1 | -
4HBZtex: 4-Hydroxybenzoate transport (extracellular) | 4-Hydroxybenzoate [extracellular space] <=> 4-Hydroxybenzoate [periplasm] | several | - | WP_073089194.1 | -
ASO4tex: Arsenate transporter (extracellular to periplasm) | Arsenate [extracellular space] <=> Arsenate [periplasm] | several | - | WP_073089194.1 | -
GUAtex: Guanine transport via diffusion (extracellular to periplasm) | Guanine [extracellular space] <=> Guanine [periplasm] | several | - | WP_073089194.1 | -
OCDCEAtexi: Octadecenoate (n-C18:1) transport via facilitated irreversible diffusion (extracellular to periplasm) | Octadecenoate (n-C18:1) [extracellular space] => Octadecenoate (n-C18:1) [periplasm] | several | - | - | -
OXFOtex: Oxalate:Formate antiporter (extracellular to periplasm) | Oxalate [extracellular space] <=> Oxalate [periplasm] | several | - | WP_073089194.1 | -
PHEMEtiex: Protoheme transport irreversible out via diffusion (periplasm to extracellular) | Protoheme [periplasm] => Protoheme [extracellular space] | several | - | - | -
TOLtex: Toluene  outer membrane porin transport | Toluene [extracellular space] <=> Toluene [periplasm] | several | - | WP_073089194.1 | -
TTDCEAtexi: Tetradecenoate transport via facilitated irreversible diffusion (extracellular to periplasm) | Tetradecenoate (n-C14:1) [extracellular space] => Tetradecenoate (n-C14:1) [periplasm] | several | - | - | -